Pathway: Terpenoid backbone biosynthesis - Paenibacillus amylolyticus
KEGG pathway pamy00900
Organism: Paenibacillus amylolyticus (Prokaryotes > Bacteria > Bacilli > Paenibacillus)
Genes are placed on KEGG's reference pathway by orthology. The organism may not use every step.
Class: Metabolism > Metabolism of terpenoids and polyketides

## C5 isoprenoid biosynthesis, non-mevalonate pathway (module M00096, partly present)
(1) D-Glyceraldehyde 3-phosphate + Pyruvate <=> 1-Deoxy-D-xylulose 5-phosphate. Pyruvate + D-Glyceraldehyde 3-phosphate <=> 1-Deoxy-D-xylulose 5-phosphate + CO2 (R05636, EC 2.2.1.7). Catalysed by 1-deoxy-D-xylulose-5-phosphate synthase: dxs (P9222_16985).
(2) 1-Deoxy-D-xylulose 5-phosphate => 2-C-Methyl-D-erythritol 4-phosphate. Reaction R05688. No gene is listed for this step.
(3) 2-C-Methyl-D-erythritol 4-phosphate => 4-(Cytidine 5'-diphospho)-2-C-methyl-D-erythritol. Reaction R05633. No gene is listed for this step.
(4) 4-(Cytidine 5'-diphospho)-2-C-methyl-D-erythritol => 2-Phospho-4-(cytidine 5'-diphospho)-2-C-methyl-D-erythritol. 4-(Cytidine 5'-diphospho)-2-C-methyl-D-erythritol + ATP <=> 2-Phospho-4-(cytidine 5'-diphospho)-2-C-methyl-D-erythritol + ADP (R05634, EC 2.7.1.148). Catalysed by 4-diphosphocytidyl-2-C-methyl-D-erythritol kinase: ispE (V6668_00180).
(5) 2-Phospho-4-(cytidine 5'-diphospho)-2-C-methyl-D-erythritol => 2-C-Methyl-D-erythritol 2,4-cyclodiphosphate. 2-Phospho-4-(cytidine 5'-diphospho)-2-C-methyl-D-erythritol <=> 2-C-Methyl-D-erythritol 2,4-cyclodiphosphate + CMP (R05637, EC 4.6.1.12). Catalysed by 2-C-methyl-D-erythritol 2,4-cyclodiphosphate synthase: ispF (V6668_26945).
(6) 2-C-Methyl-D-erythritol 2,4-cyclodiphosphate => 1-Hydroxy-2-methyl-2-butenyl 4-diphosphate. 2-C-Methyl-D-erythritol 2,4-cyclodiphosphate + 2 Reduced ferredoxin <=> 1-Hydroxy-2-methyl-2-butenyl 4-diphosphate + H2O + 2 Oxidized ferredoxin (R08689, EC 1.17.7.1). Catalysed by (E)-4-hydroxy-3-methylbut-2-enyl-diphosphate synthase: ispG (V6668_23865). Alternatively: 1-Hydroxy-2-methyl-2-butenyl 4-diphosphate + H2O + Oxidized flavodoxin <=> 2-C-Methyl-D-erythritol 2,4-cyclodiphosphate + Reduced flavodoxin (R10859, EC 1.17.7.3). Catalysed by (E)-4-hydroxy-3-methylbut-2-enyl-diphosphate synthase: ispG.
(7) 1-Hydroxy-2-methyl-2-butenyl 4-diphosphate => Isopentenyl diphosphate. 1-Hydroxy-2-methyl-2-butenyl 4-diphosphate + 2 Reduced ferredoxin + 2 H+ <=> Isopentenyl diphosphate + 2 Oxidized ferredoxin + H2O (R05884, EC 1.17.7.4). Catalysed by 4-hydroxy-3-methylbut-2-en-1-yl diphosphate reductase: V6668_09255.
(8) Isopentenyl diphosphate <=> Dimethylallyl diphosphate. Reaction R01123. No gene is listed for this step.

## Further reactions
1-Hydroxy-2-methyl-2-butenyl 4-diphosphate => Dimethylallyl diphosphate. Dimethylallyl diphosphate + 2 Oxidized ferredoxin + H2O <=> 1-Hydroxy-2-methyl-2-butenyl 4-diphosphate + 2 Reduced ferredoxin + 2 H+ (R08210, EC 1.17.7.4). Catalysed by 4-hydroxy-3-methylbut-2-en-1-yl diphosphate reductase: V6668_09255.
